Fructan biosynthesis

Organism: Vigna radiata
Source: Plant Reactome R-VRA-1119360; GO: fructan biosynthetic process (GO:0010146)

Inferred computationally, by protein orthology, from the curated rice pathway; names of forms and residue numbers follow that pathway's proteins.

Parent pathway: Carbohydrate metabolism

Steps:

(1) sucrose+sucrose->1-kestotriose+beta-D-glucose
2 Suc => 1-kestotriose + beta-D-glucose
Compartment: cytosol
Enzyme or catalyst: Homologues of glycosyl hydrolases (LOC_OS02G01590.1), sucrose 1F-fructosyltransferase activity (EC 2.4.1.99)
Where:
  Suc = sucrose
  1-kestotriose = 1-kestose
  beta-D-glucose = D-glucopyranose
  Homologues of glycosyl hydrolases (LOC_OS02G01590.1) = any of LOC106754306, LOC106778032, Vradi05g21850, LOC106768621

Participating genes (4): LOC106754306, LOC106768621, LOC106778032, Vradi05g21850